# Multi-process regulation > TOR signalling pathway > TORC complex > TOR kinase component

Organism: Chondrus crispus
Source: MapMan bin assignment (Mercator4 X4, Ensembl Plants 39)

Genes assigned to this bin (1):
- CHC_T00003906001 (hypothetical protein)

Identifier: 27.2.1.1
Parent bin: Multi-process regulation > TOR signalling pathway > TORC complex
